# Styrene degradation - Fimbriimonas ginsengisoli
KEGG pathway fgi00643
Organism: Fimbriimonas ginsengisoli (Prokaryotes > Bacteria > Armatimonadota > Fimbriimonas)
The steps and any description are KEGG's general ones. This genome's genes are matched to them by orthology.
Class: Metabolism > Xenobiotics biodegradation and metabolism

[Reactions]
  Homogentisate => 4-Maleylacetoacetate. Homogentisate + Oxygen <=> 4-Maleylacetoacetate (R02519, EC 1.13.11.5). Catalysed by homogentisate 1,2-dioxygenase: OP10G_0200.
  4-Fumarylacetoacetate => Fumarate + Acetoacetate. Acetoacetate + Fumarate <=> 4-Fumarylacetoacetate + H2O (R01364, EC 3.7.1.2). Catalysed by fumarylacetoacetase: OP10G_1691.
  3-Vinylcatechol => 2-Hydroxy-6-oxoocta-2,4,7-trienoate. 3-Vinylcatechol + Oxygen <=> 2-Hydroxy-6-oxoocta-2,4,7-trienoate (R05404, EC 1.13.11.2). Catalysed by catechol 2,3-dioxygenase: OP10G_2602.
